Putative Transporters in Dickeya zeae Ech586
Subsystem of EMBL GEMs Dickeya zeae Ech586, a genome-scale metabolic model of Dickeya zeae Ech586. It holds 3 reactions and 3 genes.
The model file names no subsystems; reactions are grouped by the subsystem or pathway that their identifiers have in BiGG, VMH, KEGG or MetaCyc, so a group may be only a fragment of its pathway.

1. Cyanate transport via proton symport (CYNTt2)
   Cyanate [extracellular space] + H+ [extracellular space] → Cyanate [cytosol] + H+ [cytosol]
   Genes: WP_012885091.1

2. D-glucarate transport via proton symport, reversible (GLCRt2r)
   D-Glucarate [extracellular space] + H+ [extracellular space] ⇌ D-Glucarate [cytosol] + H+ [cytosol]
   Genes: WP_012885973.1

3. 3-phenylpropionate transport via proton symport, reversible (PPPNt2r)
   H+ [extracellular space] + Phenylpropanoate [extracellular space] ⇌ H+ [cytosol] + Phenylpropanoate [cytosol]
   Genes: WP_012885724.1

Genes: WP_012885091.1, WP_012885973.1, WP_012885724.1